MapMan bin: Protein biosynthesis > aminoacyl-tRNA synthetase activities > arginine-tRNA ligase
Species: Trochodendron aralioides
Database: MapMan bin assignment (PLAZA 5.0)
Identifier: 17.2.2
Parent bin: Protein biosynthesis > aminoacyl-tRNA synthetase activities

Genes assigned to this bin (3):
- TAR624G0296
- TAR626G1290
- TAR636G0019
